# Ribosome biogenesis in eukaryotes - Methylophaga thalassica
KEGG pathway mtha03008
Organism: Methylophaga thalassica (Prokaryotes > Bacteria > other Gammaproteobacteria > Methylophaga)
Derived from the reference map by orthology, which does not show that the pathway is active here.
Class: Genetic Information Processing > Translation

Genes
  rnc (VSX76_06925): ribonuclease III [K03685; EC 3.1.26.3]
  orn (VSX76_15345): oligoribonuclease [K13288; EC 3.1.-.-]
